EMBL GEMs Peptoniphilus asaccharolyticus DSM 20463: Amino acids and related molecules
Organism: Peptoniphilus asaccharolyticus DSM 20463
5 reactions and 3 genes.
The model file names no subsystems; reactions are grouped by the subsystem or pathway that their identifiers have in BiGG, VMH, KEGG or MetaCyc, so a group may be only a fragment of its pathway.

1. Imidazolonepropionase (IZPN_1), EC 3.5.2, 3.5.2.7
   H2O + 4-Imidazolone-5-propanoate => N-Formimidoyl-L-glutamate  (cytosol)
   Genes: WP_084231462.1

2. Ornithine carbamoyltransferase (OCBT_1), EC 2.1.3.3
   Carbamoyl phosphate + L Ornithine <=> L-Citrulline + H+ + Phosphate  (cytosol)
   Genes: WP_084231255.1

3. O succinylhomoserine lyase  methanethiol (SHSL3), EC 4.2.99.9
   O-Succinyl-L-homoserine + Methanethiol => H+ + L-Methionine + Succinate  (cytosol)

4. L methionine R oxide  H2O2 (METSR_R2)
   Hydrogen peroxide + L-Methionine => H2O + L methionine R oxide  (cytosol)
   Genes: WP_084229922.1

5. L methionine R oxide reductase  trdrd (METSR_R1)
   Reduced thioredoxin + L methionine R oxide => H2O + L-Methionine + Oxidized thioredoxin  (cytosol)
   Genes: WP_084229922.1